357240.5 (emmamglass/ProbioticsAndWomensHealth): Aminobenzoate degradation
Organism: Franconibacter helveticus
10 reactions and 17 genes.
The model file names no subsystems; reactions are grouped by the subsystem or pathway that their identifiers have in BiGG, VMH, KEGG or MetaCyc, so a group may be only a fragment of its pathway.
Gene identifiers with a prefix, such as kpn:KPN_03096, appear to be sequence matches in KEGG and can belong to other species.

reaction | equation | compartment | EC | gene rule | PMID
4-Hydroxybenzoate Carboxy-Lyase (Phenol-Forming) | 4-Hydroxybenzoate + H+ → Phenol + CO2 | cytosol | 4.1.1.61 | kpn:KPN_03096 or kox:KOX_01005 or ctu:CTU_33070 or sgoe:A8O29_006945 | -
3-O-Methylgallate:oxygen 4,5-oxidoreductase (decyclizing) | 3-O-Methylgallate + O2 → H+ + Methanol + 2-Pyrone-4,6-dicarboxylate | cytosol | 1.13.11.8 | cro:ROD_31621 | -
Gallate:Oxygen Oxidoreductase | O2 + Gallate → 4-Oxalomesaconate + 2 H+ | cytosol | 1.13.11.57 | cro:ROD_31621 | -
Acylamide aminohydrolase | Benzamide + H2O → Benzoate + NH3 | cytosol | 3.5.1.4 | fri:FraEuI1c_4979 or lagg:B0E33_10030 or koc:AB185_32610 or vei:Veis_0353 | -
Benzoyl phosphate phosphohydrolase | Benzoyl phosphate + H2O → Phosphate + H+ + Benzoate | cytosol | 3.6.1.7 | kor:AWR26_16180 or pecq:AD017_30410 | -
vanillin:NAD oxidoreductase | Vanillin + H2O + NAD ⇌ Vanillate + NADH + 2 H+ | cytosol | 1.2.1.67 | phr:C6569_00880 or pstg:E8M01_18255 | -
anthranilyl-CoA,NADH:oxygen oxidoreductase (de-aromatizing) | Anthranilyl-CoA + 2 NADPH + O2 + 2 H+ → 2-Amino-5-oxo-cyclohex-1-enecarboxy-CoA + H2O + 2 NADP | cytosol | 1.14.13.40 | mrm:A7982_12512 or serw:FY030_15410 | -
anthranilyl-CoA,NADH:oxygen oxidoreductase (de-aromatizing) | 2 NADH + O2 + 2 H+ + Anthranilyl-CoA → 2-Amino-5-oxo-cyclohex-1-enecarboxy-CoA + H2O + 2 NAD | cytosol | 1.14.13.40 | mrm:A7982_12512 or serw:FY030_15410 | -
rxn07541 | o-Nitrobenzoate + 2 NADPH + 2 H+ ⇌ o-Hydroxylaminobenzoate + H2O + 2 NADP | cytosol | 1.7.1.- | ag:BAF56676 | -
(S)-2-Hydroxy-2-Phenylacetate:Acceptor 2-Oxidoreductase | (S)-Mandelate + FMN ⇌ FMNH2 + Benzoylformate | cytosol | 1.1.99.31 | bhm:D558_0941 | -